D-glycero-D-manno-heptose 7-phosphate biosynthesis in Kosakonia arachidis

Class: Carbohydrate biosynthesis. Proteins placed by automatic annotation (unreviewed entries).

Sub-pathway: D-glycero-alpha-D-manno-heptose 7-phosphate and D-glycero-beta-D-manno-heptose 7-phosphate from sedoheptulose 7-phosphate
Step 1 of 1: D-sedoheptulose-7-phosphate isomerase (EC 5.3.1.28). Genes: gmhA (SAMN05192562_10153, A0A1I6XLA3)
  2 D-sedoheptulose 7-phosphate = D-glycero-alpha-D-manno-heptose 7-phosphate + D-glycero-beta-D-manno-heptose 7-phosphate [RHEA:27489]
